Organism: Bacillus timonensis. Proteins placed by automatic annotation (unreviewed entries).

Sub-pathway: CoA from (R)-pantothenate
Step 1 of 5: pantothenate kinase (EC 2.7.1.33). Genes: coaX (E1I69_14965, A0A4S3PRR5), coaA (E1I69_11005, A0A4S3PS29)
  (R)-pantothenate + ATP = (R)-4'-phosphopantothenate + ADP + H(+) [RHEA:16373]
Step 3 of 5: phosphopantothenoylcysteine decarboxylase (EC 4.1.1.36); phosphopantothenate--cysteine ligase (CTP) (EC 6.3.2.5). Genes: coaBC (E1I69_03880, A0A4S3PZ72)
  N-[(R)-4-phosphopantothenoyl]-L-cysteine + H(+) = (R)-4'-phosphopantetheine + CO2 [RHEA:16793]
  (R)-4'-phosphopantothenate + L-cysteine + CTP = N-[(R)-4-phosphopantothenoyl]-L-cysteine + CMP + diphosphate + H(+) [RHEA:19397]
Step 4 of 5: pantetheine-phosphate adenylyltransferase (EC 2.7.7.3). Genes: coaD (E1I69_03560, A0A4V3V8C1)
  (R)-4'-phosphopantetheine + ATP + H(+) = 3'-dephospho-CoA + diphosphate [RHEA:19801]
Step 5 of 5: dephospho-CoA kinase (EC 2.7.1.24). Genes: coaE (E1I69_02585, A0A4S3PYV0)
  3'-dephospho-CoA + ATP = ADP + CoA + H(+) [RHEA:18245]

Pathway: coenzyme A biosynthesis (cofactor biosynthesis) in Bacillus timonensis.
